RNA biosynthesis > transcriptional regulation > transcription factor (TCX/CPP)
Oryza sativa Kitaake, MapMan bin assignment (PLAZA 5.0)

Identifier: 15.5.9
Parent bin: RNA biosynthesis > transcriptional regulation

Genes assigned to this bin (11):
OsKitaake07g050100, OsKitaake02g121700, OsKitaake08g133200, OsKitaake05g281800, OsKitaake03g266400, OsKitaake08g131000, OsKitaake01g333700, OsKitaake12g203500, OsKitaake12g203700, OsKitaake06g141600, OsKitaake05g221600
